Glutathione biosynthesis in Culex quinquefasciatus

Class: Sulfur metabolism. Proteins placed by automatic annotation (unreviewed entries).

Sub-pathway: glutathione from L-cysteine and L-glutamate
Step 1 of 2: glutamate--cysteine ligase (EC 6.3.2.2). Genes: 6044749 (B0WXU0)
  L-cysteine + L-glutamate + ATP = gamma-L-glutamyl-L-cysteine + ADP + phosphate + H(+) [RHEA:13285]
Step 2 of 2: glutathione synthase (EC 6.3.2.3). Genes: 6042500 (B0WSC1)
  gamma-L-glutamyl-L-cysteine + glycine + ATP = glutathione + ADP + phosphate + H(+) [RHEA:13557]

Not placed at a step:
Other members. Genes: 6045065 (B0WYK6)
